L-proline degradation into L-glutamate in Dickeya poaceiphila

Class: Amino-acid degradation. Proteins placed by automatic annotation (unreviewed entries).

Sub-pathway: L-glutamate from L-proline
Step 2 of 2: L-glutamate gamma-semialdehyde dehydrogenase (EC 1.2.1.88); proline dehydrogenase (EC 1.5.5.2). Genes: putA (Dpoa569_0000270, A0A5B8I145)
  L-glutamate 5-semialdehyde + NAD(+) + H2O = L-glutamate + NADH + 2 H(+) [RHEA:30235]
  L-proline + a quinone = (S)-1-pyrroline-5-carboxylate + a quinol + H(+) [RHEA:23784]
